Lipoprotein biosynthesis (signal peptide cleavage) in Leptotrichia shahii

Class: Protein modification. Proteins placed by automatic annotation (unreviewed entries).

Other members. Genes: lspA (JCM16776_1663, A0A510JQA6)
